A KEGG organism pathway
Organism: Serratia nematodiphila (Prokaryotes > Bacteria > Enterobacteria > Serratia)
Derived from the reference map by orthology, which does not show that the pathway is active here.

Reactions:
* Benzoyl phosphate => Benzoate. Benzoyl phosphate + H2O <=> Benzoate + Orthophosphate (R01421, EC 3.6.1.7). Catalysed by acylphosphatase: yccX (NLX84_08795).
* Phenol => 4-Hydroxybenzoate. 4-Hydroxybenzoate <=> Phenol + CO2 (R01238, EC 4.1.1.61). Catalysed by vanillate/4-hydroxybenzoate decarboxylase subunit C: NLX84_02635; flavin prenyltransferase: NLX84_02630; vanillate/4-hydroxybenzoate decarboxylase subunit D: NLX84_02640.
* Crotonoyl-CoA => (S)-3-Hydroxybutanoyl-CoA. (S)-3-Hydroxybutanoyl-CoA <=> Crotonoyl-CoA + H2O (R03026, EC 4.2.1.17). Catalysed by enoyl-CoA hydratase: NLX84_15545.
* Gallate => 1,2,3-Trihydroxybenzene. Gallate <=> 1,2,3-Trihydroxybenzene + CO2 (R03247, EC 4.1.1.59). Catalysed by gallate decarboxylase subunit C: NLX84_10035.

The pathway described above: Aminobenzoate degradation - Serratia nematodiphila
KEGG pathway snem00627
Class: Metabolism > Xenobiotics biodegradation and metabolism
